L-histidine biosynthesis in Anaerosporomusa subterranea

Class: Amino-acid biosynthesis. Proteins placed by automatic annotation (unreviewed entries).

Sub-pathway: L-histidine from 5-phospho-alpha-D-ribose 1-diphosphate
Step 1 of 9: ATP phosphoribosyltransferase (EC 2.4.2.17). Genes: hisG (AXX12_13605, A0A154BMJ9)
  1-(5-phospho-beta-D-ribosyl)-ATP + diphosphate = 5-phospho-alpha-D-ribose 1-diphosphate + ATP [RHEA:18473]
Step 3 of 9: phosphoribosyl-AMP cyclohydrolase (EC 3.5.4.19); phosphoribosyl-ATP diphosphatase (EC 3.6.1.31). Genes: hisI (AXX12_13570, A0A154BMP4)
  1-(5-phospho-beta-D-ribosyl)-5'-AMP + H2O = 1-(5-phospho-beta-D-ribosyl)-5-[(5-phospho-beta-D-ribosylamino)methylideneamino]imidazole-4-carboxamide [RHEA:20049]
  1-(5-phospho-beta-D-ribosyl)-ATP + H2O = 1-(5-phospho-beta-D-ribosyl)-5'-AMP + diphosphate + H(+) [RHEA:22828]
Step 4 of 9: 1-(5-phosphoribosyl)-5-[(5-phosphoribosylamino)methylideneamino]imidazole-4-carboxamide isomerase (EC 5.3.1.16). Genes: hisA (AXX12_13580, A0A154BMI8)
  1-(5-phospho-beta-D-ribosyl)-5-[(5-phospho-beta-D-ribosylamino)methylideneamino]imidazole-4-carboxamide = 5-[(5-phospho-1-deoxy-D-ribulos-1-ylimino)methylamino]-1-(5-phospho-beta-D-ribosyl)imidazole-4-carboxamide [RHEA:15469]
Step 5 of 9: imidazole glycerol-phosphate synthase (EC 4.3.2.10). Genes: hisF (AXX12_13575, A0A154BMI3), AXX12_08280 (A0A154BR69)
  5-[(5-phospho-1-deoxy-D-ribulos-1-ylimino)methylamino]-1-(5-phospho-beta-D-ribosyl)imidazole-4-carboxamide + L-glutamine = D-erythro-1-(imidazol-4-yl)glycerol 3-phosphate + 5-amino-1-(5-phospho-beta-D-ribosyl)imidazole-4-carboxamide + L-glutamate + H(+) [RHEA:24793]
Step 5 of 9: imidazole glycerol-phosphate synthase (EC 4.3.2.10); glutaminase (EC 3.5.1.2). Genes: hisH (AXX12_13585, A0A154BMU2), hisH (AXX12_08275, A0A154BRH3)
  5-[(5-phospho-1-deoxy-D-ribulos-1-ylimino)methylamino]-1-(5-phospho-beta-D-ribosyl)imidazole-4-carboxamide + L-glutamine = D-erythro-1-(imidazol-4-yl)glycerol 3-phosphate + 5-amino-1-(5-phospho-beta-D-ribosyl)imidazole-4-carboxamide + L-glutamate + H(+) [RHEA:24793]
  L-glutamine + H2O = L-glutamate + NH4(+) [RHEA:15889]
Step 6 of 9: imidazoleglycerol-phosphate dehydratase (EC 4.2.1.19). Genes: hisB (AXX12_13590, A0A154BMP5)
  D-erythro-1-(imidazol-4-yl)glycerol 3-phosphate = 3-(imidazol-4-yl)-2-oxopropyl phosphate + H2O [RHEA:11040]
Step 7 of 9: histidinol-phosphate transaminase (EC 2.6.1.9). Genes: hisC (AXX12_13595, A0A154BMI4)
  L-histidinol phosphate + 2-oxoglutarate = 3-(imidazol-4-yl)-2-oxopropyl phosphate + L-glutamate [RHEA:23744]
Step 8 of 9: histidinol-phosphatase (EC 3.1.3.15). Genes: AXX12_07050 (A0A154BQC5)
  L-histidinol phosphate + H2O = L-histidinol + phosphate [RHEA:14465]
Step 9 of 9: histidinol dehydrogenase (EC 1.1.1.23). Genes: hisD (AXX12_13600, A0A154BNV8)
  L-histidinol + 2 NAD(+) + H2O = L-histidine + 2 NADH + 3 H(+) [RHEA:20641]

Not placed at a step:
Other members. Genes: hisZ (AXX12_13620, A0A154BMQ5)
